Pathway: Peptidoglycan biosynthesis - Roseivirga spongicola
KEGG pathway rsr00550
Organism: Roseivirga spongicola (Prokaryotes > Bacteria > Bacteroidota > Roseivirga)
Genes are placed on KEGG's reference pathway by orthology. The organism may not use every step.
Class: Metabolism > Glycan biosynthesis and metabolism

[Reactions]
* UDP-N-acetyl-alpha-D-glucosamine => UDP-N-acetyl-3-(1-carboxyvinyl)-D-glucosamine. Phosphoenolpyruvate + UDP-N-acetyl-alpha-D-glucosamine <=> UDP-N-acetyl-3-(1-carboxyvinyl)-D-glucosamine + Orthophosphate (R00660, EC 2.5.1.7). Catalysed by UDP-N-acetylglucosamine 1-carboxyvinyltransferase: murA (T7867_09920).
* UDP-N-acetyl-3-(1-carboxyvinyl)-D-glucosamine => UDP-N-acetylmuramate. UDP-N-acetylmuramate + NAD+ <=> UDP-N-acetyl-3-(1-carboxyvinyl)-D-glucosamine + NADH + H+ (R03191, EC 1.3.1.98). Catalysed by UDP-N-acetylmuramate dehydrogenase: murB (T7867_14275).
* UDP-N-acetylmuramate => UDP-N-acetylmuramoyl-L-alanine. ATP + UDP-N-acetylmuramate + L-Alanine <=> ADP + Orthophosphate + UDP-N-acetylmuramoyl-L-alanine (R03193, EC 6.3.2.8). Catalysed by UDP-N-acetylmuramate--alanine ligase: murC (T7867_09680).
* UDP-N-acetylmuramoyl-L-alanine => UDP-N-acetylmuramoyl-L-alanyl-D-glutamate. ATP + UDP-N-acetylmuramoyl-L-alanine + D-Glutamate <=> ADP + Orthophosphate + UDP-N-acetylmuramoyl-L-alanyl-D-glutamate (R02783, EC 6.3.2.9). Catalysed by UDP-N-acetylmuramoylalanine--D-glutamate ligase: murD (T7867_09665).
* UDP-N-acetylmuramoyl-L-alanyl-gamma-D-glutamyl-L-lysine + D-Alanyl-D-alanine => UDPMurNAc(oyl-L-Ala-D-gamma-Glu-L-Lys-D-Ala-D-Ala). ATP + UDP-N-acetylmuramoyl-L-alanyl-gamma-D-glutamyl-L-lysine + D-Alanyl-D-alanine <=> ADP + Orthophosphate + UDPMurNAc(oyl-L-Ala-D-gamma-Glu-L-Lys-D-Ala-D-Ala) (R04573, EC 6.3.2.10). Catalysed by Alr-MurF fusion protein: T7867_04250; UDP-N-acetylmuramoyl-tripeptide--D-alanyl-D-alanine ligase: murF (T7867_01715).
* UDPMurNAc(oyl-L-Ala-D-gamma-Glu-L-Lys-D-Ala-D-Ala) + di-trans,poly-cis-Undecaprenyl phosphate => MurAc(oyl-L-Ala-D-gamma-Glu-L-Lys-D-Ala-D-Ala)-diphospho-undecaprenol. UDPMurNAc(oyl-L-Ala-D-gamma-Glu-L-Lys-D-Ala-D-Ala) + di-trans,poly-cis-Undecaprenyl phosphate <=> UMP + MurAc(oyl-L-Ala-D-gamma-Glu-L-Lys-D-Ala-D-Ala)-diphospho-undecaprenol (R05629, EC 2.7.8.13). Catalysed by phospho-N-acetylmuramoyl-pentapeptide-transferase: mraY (T7867_09660).
* MurAc(oyl-L-Ala-D-gamma-Glu-L-Lys-D-Ala-D-Ala)-diphospho-undecaprenol => Undecaprenyl-diphospho-N-acetylmuramoyl-(N-acetylglucosamine)-L-alanyl-gamma-D-glutamyl-L-lysyl-D-alanyl-D-alanine. MurAc(oyl-L-Ala-D-gamma-Glu-L-Lys-D-Ala-D-Ala)-diphospho-undecaprenol + UDP-N-acetyl-alpha-D-glucosamine <=> Undecaprenyl-diphospho-N-acetylmuramoyl-(N-acetylglucosamine)-L-alanyl-gamma-D-glutamyl-L-lysyl-D-alanyl-D-alanine + UDP (R05662, EC 2.4.1.227). Catalysed by UDP-N-acetylglucosamine--N-acetylmuramyl-(pentapeptide) pyrophosphoryl-undecaprenol N-acetylglucosamine transferase: murG (T7867_09675).
* UDP-N-acetylmuramoyl-L-alanyl-D-glutamate => UDP-N-acetylmuramoyl-L-alanyl-gamma-D-glutamyl-meso-2,6-diaminopimelate. ATP + UDP-N-acetylmuramoyl-L-alanyl-D-glutamate + meso-2,6-Diaminoheptanedioate <=> ADP + Orthophosphate + UDP-N-acetylmuramoyl-L-alanyl-gamma-D-glutamyl-meso-2,6-diaminopimelate (R02788, EC 6.3.2.13). Catalysed by UDP-N-acetylmuramoyl-L-alanyl-D-glutamate--2,6-diaminopimelate ligase: T7867_09655.
* UDP-N-acetylmuramoyl-L-alanyl-gamma-D-glutamyl-meso-2,6-diaminopimelate + D-Alanyl-D-alanine => UDP-N-acetylmuramoyl-L-alanyl-D-glutamyl-6-carboxy-L-lysyl-D-alanyl-D-alanine. ATP + UDP-N-acetylmuramoyl-L-alanyl-gamma-D-glutamyl-meso-2,6-diaminopimelate + D-Alanyl-D-alanine <=> ADP + Orthophosphate + UDP-N-acetylmuramoyl-L-alanyl-D-glutamyl-6-carboxy-L-lysyl-D-alanyl-D-alanine (R04617, EC 6.3.2.10). Catalysed by Alr-MurF fusion protein: T7867_04250; UDP-N-acetylmuramoyl-tripeptide--D-alanyl-D-alanine ligase: murF.
* UDP-N-acetylmuramoyl-L-alanyl-D-glutamyl-6-carboxy-L-lysyl-D-alanyl-D-alanine + di-trans,poly-cis-Undecaprenyl phosphate => Undecaprenyl-diphospho-N-acetylmuramoyl-L-alanyl-D-glutamyl-meso-2,6-diaminopimeloyl-D-alanyl-D-alanine. UDP-N-acetylmuramoyl-L-alanyl-D-glutamyl-6-carboxy-L-lysyl-D-alanyl-D-alanine + di-trans,poly-cis-Undecaprenyl phosphate <=> UMP + Undecaprenyl-diphospho-N-acetylmuramoyl-L-alanyl-D-glutamyl-meso-2,6-diaminopimeloyl-D-alanyl-D-alanine (R05630, EC 2.7.8.13). Catalysed by phospho-N-acetylmuramoyl-pentapeptide-transferase: mraY.
* Undecaprenyl-diphospho-N-acetylmuramoyl-L-alanyl-D-glutamyl-meso-2,6-diaminopimeloyl-D-alanyl-D-alanine => Undecaprenyl-diphospho-N-acetylmuramoyl-(N-acetylglucosamine)-L-alanyl-D-glutamyl-meso-2,6-diaminopimeloyl-D-alanyl-D-alanine. Undecaprenyl-diphospho-N-acetylmuramoyl-L-alanyl-D-glutamyl-meso-2,6-diaminopimeloyl-D-alanyl-D-alanine + UDP-N-acetyl-alpha-D-glucosamine <=> Undecaprenyl-diphospho-N-acetylmuramoyl-(N-acetylglucosamine)-L-alanyl-D-glutamyl-meso-2,6-diaminopimeloyl-D-alanyl-D-alanine + UDP (R05032, EC 2.4.1.227). Catalysed by UDP-N-acetylglucosamine--N-acetylmuramyl-(pentapeptide) pyrophosphoryl-undecaprenol N-acetylglucosamine transferase: murG.
* UDP-N-acetyl-3-(1-carboxyvinyl)-D-glucosamine => UDP-N-acetylmuramate. UDP-N-acetylmuramate + NADP+ <=> UDP-N-acetyl-3-(1-carboxyvinyl)-D-glucosamine + NADPH + H+ (R03192, EC 1.3.1.98). Catalysed by UDP-N-acetylmuramate dehydrogenase: murB.
* D-Alanine <=> D-Alanyl-D-alanine. ATP + 2 D-Alanine <=> ADP + Orthophosphate + D-Alanyl-D-alanine (R01150, EC 6.3.2.4). Catalysed by D-alanine-D-alanine ligase: ddlA (T7867_13520).
* trans,trans-Farnesyl diphosphate => di-trans,poly-cis-Undecaprenyl diphosphate. trans,trans-Farnesyl diphosphate + 8 Isopentenyl diphosphate <=> di-trans,poly-cis-Undecaprenyl diphosphate + 8 Diphosphate (R06447, EC 2.5.1.31). Catalysed by undecaprenyl diphosphate synthase: T7867_07185.
* di-trans,poly-cis-Undecaprenyl diphosphate => di-trans,poly-cis-Undecaprenyl phosphate. di-trans,poly-cis-Undecaprenyl diphosphate + H2O <=> di-trans,poly-cis-Undecaprenyl phosphate + Orthophosphate (R05627, EC 3.6.1.27). Catalysed by undecaprenyl-diphosphatase: uppP (T7867_17595); undecaprenyl-diphosphatase: T7867_18685.

[Other genes on the map]
* T7867_06895: transglycosylase domain-containing protein [K05366; EC 2.4.99.28, 3.4.16.4]
* T7867_12465: PBP1A family penicillin-binding protein [K05366; EC 2.4.99.28, 3.4.16.4]
* T7867_12470: transglycosylase domain-containing protein [K05366; EC 2.4.99.28, 3.4.16.4]
* pbpC (T7867_19630): penicillin-binding protein 1C [K05367; EC 2.4.99.28]
* mrdA (T7867_07255): penicillin-binding protein 2 [K05515; EC 3.4.16.4]
* T7867_09650: penicillin-binding protein [K03587; EC 3.4.16.4]
* T7867_13730: D-alanyl-D-alanine carboxypeptidase [K07259; EC 3.4.16.4, 3.4.21.-]
* T7867_14765: serine hydrolase [K21469; EC 3.4.16.4]
